754.3 (emmamglass/PATHGENN): genome-scale metabolic model of Pasteurella dagmatis
File 754.3.sbml in the GitHub repository emmamglass/PATHGENN.

The model has 1061 reactions, 1086 metabolites and 769 genes. Metabolites by compartment: cytosol 1046, extracellular 40.
The model file names no subsystems; reactions are grouped by the subsystem or pathway that their identifiers have in BiGG, VMH, KEGG or MetaCyc, so a group may be only a fragment of its pathway.

Subsystems (reactions, genes):
- Reactions with no subsystem: 85, 77
- Purine metabolism: 80, 77
- Pyrimidine metabolism: 70, 49
- Exchange and demand reactions: 46, 0
- Fatty acid biosynthesis: 40, 22
- Transport: 36, 0
- Ubiquinone and other terpenoid-quinone biosynthesis: 30, 33
- Arginine and proline metabolism: 28, 24
- Cysteine and methionine metabolism: 27, 23
- Glycolysis / Gluconeogenesis: 25, 33
- Lipopolysaccharide biosynthesis: 21, 26
- Amino sugar and nucleotide sugar metabolism: 21, 20
- Glycine, serine and threonine metabolism: 20, 23
- Metabolism of xenobiotics by cytochrome P450: 19, 4
- Nicotinate and nicotinamide metabolism: 18, 21
- Glycerophospholipid metabolism: 18, 18
- Phenylalanine, tyrosine and tryptophan biosynthesis: 18, 20
- Pentose phosphate pathway: 17, 27
- Folate biosynthesis: 17, 16
- Porphyrin and chlorophyll metabolism: 17, 22
- Valine, leucine and isoleucine biosynthesis: 17, 13
- Alanine, aspartate and glutamate metabolism: 16, 18
- One carbon pool by folate: 15, 12
- Starch and sucrose metabolism: 14, 18
- Fructose and mannose metabolism: 13, 20
- Citrate cycle (TCA cycle): 12, 17
- Pantothenate and CoA biosynthesis: 12, 13
- Vitamin B6 metabolism: 12, 6
- Histidine metabolism: 11, 12
- Pyruvate metabolism: 11, 17
- Terpenoid backbone biosynthesis: 10, 9
- Glyoxylate and dicarboxylate metabolism: 10, 16
- Pentose and glucuronate interconversions: 10, 10
- Lysine biosynthesis: 10, 14
- Riboflavin metabolism: 10, 13
- Galactose metabolism: 10, 8
- Valine, leucine and isoleucine degradation: 10, 3
- Thiamine metabolism: 10, 10
- Methane metabolism: 9, 14
- Selenocompound metabolism: 9, 18
- Drug metabolism - other enzymes: 9, 9
- Phenylalanine metabolism: 8, 12
- Tryptophan metabolism: 8, 8
- Propanoate metabolism: 8, 10
- Fatty acid elongation: 8, 2
- Sulfur metabolism: 7, 12
- Biotin metabolism: 7, 10
- Glutathione metabolism: 6, 10
- Glucosinolate biosynthesis: 6, 1
- Peptidoglycan biosynthesis: 5, 8
- Aminobenzoate degradation: 5, 7
- Nitrogen metabolism: 4, 13
- Glycerolipid metabolism: 4, 4
- Chloroalkane and chloroalkene degradation: 4, 2
- Chlorocyclohexane and chlorobenzene degradation: 4, 1
- Ascorbate and aldarate metabolism: 3, 4
- D-Glutamine and D-glutamate metabolism: 3, 4
- Benzoate degradation: 3, 2
- Streptomycin biosynthesis: 3, 6
- Nitrotoluene degradation: 3, 3
- Phenylpropanoid biosynthesis: 3, 2
- Lipoic acid metabolism: 3, 2
- Inositol phosphate metabolism: 3, 2
- Fatty Acid Degradation: 3, 3
- Tyrosine metabolism: 3, 2
- Biosynthesis of ansamycins: 2, 2
- molybdenum cofactor biosynthesis: 2, 7
- Carbon fixation in photosynthetic organisms: 2, 3
- Toluene degradation: 2, 2
- Ether lipid metabolism: 2, 1
- D-Alanine metabolism: 2, 3
- Taurine and hypotaurine metabolism: 2, 2
- beta-Alanine metabolism: 2, 2
- Lysine degradation: 2, 3
- Butanoate metabolism: 2, 3
- Synthesis and degradation of ketone bodies: 2, 2
- Naphthalene degradation: 2, 1
- Cyanoamino acid metabolism: 2, 1
- Limonene and pinene degradation: 1, 2
- Caprolactam degradation: 1, 3
- cyanate degradation: 1, 3
- pyruvate fermentation to acetate and lactate I: 1, 4
- superpathway of cytosolic glycolysis (plants), pyruvate dehydrogenase and TCA cycle: 1, 3
- ribose phosphorylation: 1, 1
- superpathway of (Kdo)2-lipid A biosynthesis: 1, 1
- Kdo transfer to lipid IVA III (Chlamydia): 1, 3
- N-Glycan biosynthesis: 1, 3
- enterobacterial common antigen biosynthesis: 1, 3
- Drug metabolism - cytochrome P450: 1, 4
- base-degraded thiamine salvage: 1, 1
- superpathway of seleno-compound metabolism: 1, 2
- glycerol degradation V: 1, 1
- Biosynthesis of unsaturated fatty acids: 1, 2
- Styrene degradation: 1, 1
- Biosynthesis of type II polyketide backbone: 1, 1
- Sphingolipid metabolism: 1, 3
- Steroid hormone biosynthesis: 1, 3
- unsaturated, even numbered fatty acid beta-oxidation: 1, 1
- Butirosin and neomycin biosynthesis: 1, 2
- C5-Branched dibasic acid metabolism: 1, 2
- trehalose degradation I (low osmolarity): 1, 1
- iron reduction and absorption: 1, 0
- thiazole component of thiamine diphosphate biosynthesis IV: 1, 0
- superpathway of fatty acid biosynthesis initiation (E. coli): 1, 0
- thiazole biosynthesis III (eukaryotes): 1, 0
- sucrose degradation IV (sucrose phosphorylase): 1, 0

Biomass reaction Biomass Reaction: 0.4 Protein biosynthesis + 0.15 RNA transcription + 0.05 DNA replication + 0.05 Lipid + 0.2 Cofactor Pool + 20 H2O + 20 ATP => Biomass + 20 ADP + 20 Phosphate